Glycolysis in Phytophthora fragariae

Class: Carbohydrate degradation. Proteins placed by automatic annotation (unreviewed entries).

Sub-pathway: D-glyceraldehyde 3-phosphate and glycerone phosphate from D-glucose
Step 2 of 4: glucose-6-phosphate isomerase (EC 5.3.1.9). Genes: pgi (PF005_g26139, A0A6A3QAW0)
  alpha-D-glucose 6-phosphate = beta-D-fructose 6-phosphate [RHEA:11816]
Step 3 of 4: 6-phosphofructokinase (EC 2.7.1.11). Genes: PF005_g1421 (A0A6A3FRZ0)
  beta-D-fructose 6-phosphate + ATP = beta-D-fructose 1,6-bisphosphate + ADP + H(+) [RHEA:16109]
Step 4 of 4: fructose-bisphosphate aldolase (EC 4.1.2.13). Genes: PF005_g31978 (A0A6A3PSJ0)
  beta-D-fructose 1,6-bisphosphate = D-glyceraldehyde 3-phosphate + dihydroxyacetone phosphate [RHEA:14729]

Sub-pathway: D-glyceraldehyde 3-phosphate from glycerone phosphate
Step 1 of 1: triose-phosphate isomerase (EC 5.3.1.1). Genes: PF005_g8473 (A0A6A3WBX0), PF005_g10212 (A0A6A4E3Q7)
  D-glyceraldehyde 3-phosphate = dihydroxyacetone phosphate [RHEA:18585]

Sub-pathway: pyruvate from D-glyceraldehyde 3-phosphate
Step 2 of 5: phosphoglycerate kinase (EC 2.7.2.3). Genes: PF005_g15861 (A0A6A3RHS9), PF005_g15962 (A0A6A3RWT0)
  (2R)-3-phosphoglycerate + ATP = (2R)-3-phospho-glyceroyl phosphate + ADP [RHEA:14801]
Step 5 of 5: pyruvate kinase (EC 2.7.1.40). Genes: PF005_g23704 (A0A6A3DXZ3), PF005_g23703 (A0A6A3QHR2), PF005_g20407 (A0A6A3WLW6), PF005_g12615 (A0A6A3XS82), PF005_g5895 (A0A6A4ED52)
  pyruvate + ATP = phosphoenolpyruvate + ADP + H(+) [RHEA:18157]

Not placed at a step:
Other members. Genes: PF005_g23549 (A0A6A3DRZ6), PF005_g27140 (A0A6A3DZI3), PF005_g9803 (A0A6A3SF23), PF005_g12618 (A0A6A3UBZ4), PF005_g2402 (A0A6A3ZDJ4), PF005_g2403 (A0A6A4F280)
